Lipoprotein biosynthesis (signal peptide cleavage) in Ramlibacter rhizophilus

Class: Protein modification. Proteins placed by automatic annotation (unreviewed entries).

Other members. Genes: lspA (EZ242_08490, A0A4Z0BTR3), lspA (EZ242_02300, A0A4Z0C072)
